Rps15a
Organism: Mus musculus (translated from human by orthology)
Evidence: text mining, prediction, high-throughput screens or automatic expansion of pathway diagrams; not curated as such by hand
Identifier: P62245
Protein name: Small ribosomal subunit protein uS8

Text-mined or predicted regulation:
Zbtb4 (Zinc finger and BTB domain-containing protein 4) induces transcription of Rps15a [ExTRI; PMID 20144594]
Transcription factors without a cited paper, each regulates transcription of Rps15a: Cebpa, Ctcf, E2f1, E2f4, Ets1, Foxa1, Foxp1, Stat1 [PAZAR, DoRothEA confidence D]; Smad5 [ReMap, DoRothEA confidence D]; Srf, Zbtb33 [ENCODE-proximal]